One subsystem of 2662455.3 (emmamglass/ProbioticsAndWomensHealth), a genome-scale metabolic model of Paraclostridium dentum: 4 reactions and 7 genes.
The model file names no subsystems; reactions are grouped by the subsystem or pathway that their identifiers have in BiGG, VMH, KEGG or MetaCyc, so a group may be only a fragment of its pathway.
The model names genes by KEGG entries, such as oxy:HCG48_24410. These are probably homologs, not this organism's own genes.

1. Cytosol Aminopeptidase, EC 3.4.11.1, 3.4.11.2, 3.4.11.23
   R-S-Cysteinylglycine + H2O <-> R-S-Alanine + Glycine  (cytosol)
   Genes: oxy:HCG48_24410 or cdc:CD196_1162 or psor:RSJ16_15815

2. L-cysteinylglycine dipeptidase, EC 3.4.11.1, 3.4.11.2, 3.4.11.23
   Cys-Gly + H2O <-> Glycine + L-Cysteine  (cytosol)
   Genes: oxy:HCG48_24410 or cdc:CD196_1162 or psor:RSJ16_15815

3. GLUTATHIONE PEROXIDASE 6, EC 1.11.1.9
   H2O2 + 2 GSH -> 2 H2O + Oxidized glutathione  (cytosol)
   Genes: euu:ADJ67_03105 or ant:Arnit_0382 or oho:Oweho_0446

4. S-adenosylmethioninamine:cadaverine 3-aminopropyltransferase, EC 2.5.1.16
   Cadaverine + S-Adenosylmethioninamine <-> Aminopropylcadaverine + H+ + 5-Methylthioadenosine  (cytosol)
   Genes: psor:RSJ16_04535

Subsystem: Glutathione metabolism